# Protein biosynthesis > ribosome biogenesis > large ribosomal subunit (LSU) > LSU proteome > component RPL24

Organism: Glycine max
Source: MapMan bin assignment (PLAZA 5.0)

Genes assigned to this bin (5):
- LOC100778077 (probable ribosome biogenesis protein RLP24)
- LOC100306000 (putative ribosome biogenesis protein RLP24)
- Glyma.10G080050
- LOC100793564 (probable ribosome biogenesis protein RLP24)
- LOC100799024 (probable ribosome biogenesis protein RLP24)

Identifier: 17.1.2.1.25
Parent bin: Protein biosynthesis > ribosome biogenesis > large ribosomal subunit (LSU) > LSU proteome
